Organism: Arcanobacterium buesumense. Proteins placed by automatic annotation (unreviewed entries).

Member: deoxyribokinase (EC 2.7.1.229). Genes: rbsK (HC352_08530, A0A6H2EN90)
  2-deoxy-D-ribose + ATP = 2-deoxy-D-ribose 5-phosphate + ADP + H(+) [RHEA:30871]

Pathway: D-ribose degradation (carbohydrate metabolism) in Arcanobacterium buesumense.
